Organism: Manihot esculenta
Source: MapMan bin assignment (MapMan store resource 540)

Genes assigned to this bin (5):
LOC110630397, LOC110624821, manes.18g073800, LOC110625380, LOC110620325

MapMan bin: Chromatin organisation > post-translational histone modification > histone methylation > lysine methylation > class-VI histone methyltransferase (SMYD)
Identifier: 12.3.1.1.7
Parent bin: Chromatin organisation > post-translational histone modification > histone methylation > lysine methylation
